L-valine biosynthesis in Mycetocola zhujimingii

Class: Amino-acid biosynthesis. Proteins placed by automatic annotation (unreviewed entries).

Sub-pathway: L-valine from pyruvate
Step 1 of 4: acetolactate synthase (EC 2.2.1.6). Genes: DF223_03205 (A0A2U1THI7), DF223_03200 (A0A2U1THK1)
  2 pyruvate + H(+) = (2S)-2-acetolactate + CO2 [RHEA:25249]
Step 2 of 4: ketol-acid reductoisomerase (NADP(+)) (EC 1.1.1.86); ketol-acid reductoisomerase [NAD(P)(+)] (EC 1.1.1.383). Genes: ilvC (DF223_03195, A0A2U1THI6)
  (2R)-2,3-dihydroxy-3-methylbutanoate + NADP(+) = (2S)-2-acetolactate + NADPH + H(+) [RHEA:22068]
  (2R,3R)-2,3-dihydroxy-3-methylpentanoate + NADP(+) = (S)-2-ethyl-2-hydroxy-3-oxobutanoate + NADPH + H(+) [RHEA:13493]
Step 3 of 4: dihydroxy-acid dehydratase (EC 4.2.1.9). Genes: ilvD (DF223_03210, A0A2U1THN8)
  (2R)-2,3-dihydroxy-3-methylbutanoate = 3-methyl-2-oxobutanoate + H2O [RHEA:24809]
  (2R,3R)-2,3-dihydroxy-3-methylpentanoate = (S)-3-methyl-2-oxopentanoate + H2O [RHEA:27694]
Step 4 of 4: branched-chain-amino-acid transaminase (EC 2.6.1.42). Genes: DF223_03155 (A0A2U1THH7)
  L-valine + 2-oxoglutarate = 3-methyl-2-oxobutanoate + L-glutamate [RHEA:24813]
  L-isoleucine + 2-oxoglutarate = (S)-3-methyl-2-oxopentanoate + L-glutamate [RHEA:24801]
  L-leucine + 2-oxoglutarate = 4-methyl-2-oxopentanoate + L-glutamate [RHEA:18321]
